One subsystem of EMBL GEMs Mycobacterium salmoniphilum D16Q15, a genome-scale metabolic model of Mycobacterium salmoniphilum D16Q15: 10 reactions and 9 genes.
The model file names no subsystems; reactions are grouped by the subsystem or pathway that their identifiers have in BiGG, VMH, KEGG or MetaCyc, so a group may be only a fragment of its pathway.

1. Palmitoyl CoA desaturase  n C160CoA   n C161CoA, EC 1.14.19.1
   H+ + NADPH + O2 + Palmitoyl-CoA (n-C16:0CoA) -> 2 H2O + Hexadecenoyl-CoA (n-C16:1CoA) + NADP+  (cytosol)
   Genes: WP_078326361.1

2. Stearoyl CoA desaturase  n C180CoA   n C181CoA, EC 1.14.19.1
   H+ + NADPH + O2 + Stearoyl-CoA (n-C18:0CoA) -> 2 H2O + NADP+ + Octadecenoyl-CoA (n-C18:1CoA)  (cytosol)
   Genes: WP_078324792.1 or DSM43276_RS05485

3. FAO10
   ATP + 9 CoA + 7 FAD + 8 H2O + 8 NAD+ + Octadecenoate (n-C18:1) -> 9 Acetyl-CoA + AMP + 7 FADH2 + 8 H+ + 8 NADH + Diphosphate  (cytosol)
   Genes: WP_078323242.1 and WP_078324828.1 and DSM43276_RS03555 and DSM43276_RS06635

4. FAO11
   ATP + 8 CoA + 6 FAD + 7 H2O + Hexadecenoate (n-C16:1) + 7 NAD+ -> 8 Acetyl-CoA + AMP + 6 FADH2 + 7 H+ + 7 NADH + Diphosphate  (cytosol)
   Genes: WP_078323242.1 and WP_078324828.1 and DSM43276_RS03555 and DSM43276_RS06635

5. Fatty acid oxidation (n-C16:0)
   ATP + 8 CoA + 7 FAD + 7 H2O + Hexadecanoate (n-C16:0) + 7 NAD+ -> 8 Acetyl-CoA + AMP + 7 FADH2 + 7 H+ + 7 NADH + Diphosphate  (cytosol)
   Genes: WP_078323242.1 and WP_078324828.1 and DSM43276_RS03555 and DSM43276_RS06635

6. Fatty acid oxidation (octadecanoate)
   ATP + 9 CoA + 8 FAD + 8 H2O + 8 NAD+ + Octadecanoate (n-C18:0) -> 9 Acetyl-CoA + AMP + 8 FADH2 + 8 H+ + 8 NADH + Diphosphate  (cytosol)
   Genes: WP_078323242.1 and WP_078324828.1 and DSM43276_RS03555 and DSM43276_RS06635

7. Fatty acid synthase  n C140, EC 2.3.1.85
   Dodecanoate (n-C12:0) + 3 H+ + Malonyl-CoA + 2 NADPH -> CO2 + CoA + H2O + 2 NADP+ + Tetradecanoate (n-C14:0)  (cytosol)
   Genes: DSM43276_RS04970

8. Fatty acid oxidation (tetradecanoate)
   ATP + 7 CoA + 6 FAD + 6 H2O + 6 NAD+ + Tetradecanoate (n-C14:0) -> 7 Acetyl-CoA + AMP + 6 FADH2 + 6 H+ + 6 NADH + Diphosphate  (cytosol)
   Genes: WP_078323242.1 and WP_078324828.1 and DSM43276_RS03555 and DSM43276_RS06635

9. FAS200
   3 H+ + Malonyl-CoA + 2 NADPH + Octadecanoate (n-C18:0) -> CO2 + CoA + H2O + 2 NADP+ + Arachidic acid  (cytosol)

10. Malonyl-CoA Decarboxylase cytoplasmic, EC 4.1.1.9
   H+ + Malonyl-CoA -> Acetyl-CoA + CO2  (cytosol)
   Genes: WP_078323257.1

Genes: WP_078326361.1, WP_078324792.1, DSM43276_RS05485, WP_078323242.1, WP_078324828.1, DSM43276_RS03555, DSM43276_RS06635, DSM43276_RS04970, WP_078323257.1

Subsystem: Fatty Acid Metabolism